Dimethylallyl diphosphate biosynthesis in Pseudomonas linyingensis

Class: Isoprenoid biosynthesis. Proteins placed by automatic annotation (unreviewed entries).

Sub-pathway: dimethylallyl diphosphate from (2E)-4-hydroxy-3-methylbutenyl diphosphate
Step 1 of 1: 4-hydroxy-3-methylbut-2-enyl diphosphate reductase (EC 1.17.7.4). Genes: ispH (SAMN05216201_10790, A0A1H6Y907)
  isopentenyl diphosphate + 2 oxidized [2Fe-2S]-[ferredoxin] + H2O = (2E)-4-hydroxy-3-methylbut-2-enyl diphosphate + 2 reduced [2Fe-2S]-[ferredoxin] + 2 H(+) [RHEA:24488]
  dimethylallyl diphosphate + 2 oxidized [2Fe-2S]-[ferredoxin] + H2O = (2E)-4-hydroxy-3-methylbut-2-enyl diphosphate + 2 reduced [2Fe-2S]-[ferredoxin] + 2 H(+) [RHEA:24825]
